MAPK signaling pathway - plant - Tarenaya hassleriana (spider flower)
KEGG pathway thj04016
Organism: Tarenaya hassleriana (spider flower) (Eukaryotes > Plants > Eudicots > Caper family)
Genes are placed on KEGG's reference pathway by orthology. The organism may not use every step.
Class: Environmental Information Processing > Signal transduction

Mitogen-activated protein kinase (MAPK) cascades, the evolutionarily conserved signaling modules in all eukaryotes, serve in transducing extracellular signals to the nucleus or cytoplasm for appropriate cellular responses, including cell division, differentiation, programmed cell death, and adaption to various stresses. In plant, several cascades are triggered by different biotic and abiotic stress stimuli such as pathogen infection, wounding, low temperature, drought, osmotic shock, high salinity, and reactive oxygen species. MAPK pathways also play pivotal roles in processes such as hormonal and developmental signaling. Multiple functional pathways initiated from distinct receptors often share the same kinase components while maintaining their signaling specificity. In contrast to those of animals and fungi, all the plant MAPK genes that have been reported belong to extracellular signal-regulated kinase (ERK) subfamily.

Interactions and regulation (reference wiring, genes placed by orthology)
* The complex of 104827727 [FLS2] + 104804408 [BAK1]/104807159 [BAK1] indirectly activates 104817008 [MEKK1].
* 104817008 [MEKK1] activates 104817763 [MEK1]/104814636 [MKK2]/104811755 [MKK2] by phosphorylation.
* 104817763 [MEK1]/104814636 [MKK2]/104811755 [MKK2] activates 104825854 [MPK4] group (104825854 [MPK4], 104817028 [MPK4], 104825041 [MPK4], 104814721 [MPK4]) by phosphorylation.
* 104825854 [MPK4] group activates 104821856 [MKS1] by phosphorylation.
* 104821856 [MKS1] activates 104806105 [WRKY33]/104823362 [WRKY33].
* The complex of 104817008 [MEKK1] + 104827727 [FLS2] + 104804408 [BAK1]/104807159 [BAK1] indirectly activates 104817008 [MEKK1].
* 104815163 [MKK4_5]/104817928 [MKK4_5]/104816902 [MKK4_5] activates 104817008 [MEKK1] and 104810830 [MPK3]/104804142 [MPK6]/104806631 [MPK6] by phosphorylation.
* 104810830 [MPK3]/104804142 [MPK6]/104806631 [MPK6] activates 104806854 [VIP1]/104798876 [VIP1] and 104814722 [ACS1_2_6] group (104814722 [ACS1_2_6], 104817315 [ACS1_2_6], 104825862 [ACS1_2_6], 104827602 [ACS1_2_6]) by phosphorylation.
* 104810830 [MPK3]/104804142 [MPK6]/104806631 [MPK6] indirectly activates 104801391 [WRKY22]/104817041 [WRKY22]/104814726 [WRKY29].
* 104806854 [VIP1]/104798876 [VIP1] induces expression of 104804429 [PR1] group (104804429 [PR1], 104807832 [PR1], 104807198 [PR1], 104807200 [PR1], 104807201 [PR1], 104819523 [PR1], 104820043 [PR1], 104803411 [PR1], 104803410 [PR1], 104807199 [PR1]).
* 104821662 [OXI1]/104808805 [OXI1] indirectly activates 104806438 [ndk] group (104806438 [ndk], 104818193 [ndk], 104815110 [ndk], 104816997 [ndk], 104821505 [ndk]), 104810830 [MPK3]/104804142 [MPK6]/104806631 [MPK6] and 104805874 [ANP1]/104818808 [ANP1].
* 104805874 [ANP1]/104818808 [ANP1] activates 104815163 [MKK4_5]/104817928 [MKK4_5]/104816902 [MKK4_5] by phosphorylation.
* 104806438 [ndk] group activates 104810830 [MPK3]/104804142 [MPK6]/104806631 [MPK6] by phosphorylation.
* 104803795 [TMEM222]/104821309 [TMEM222] activates 104802182 [ETR] group (104802182 [ETR], 104799250 [ETR], 104801091 [ETR], 104808607 [ETR], 104817476 [ETR], 104827290 [ETR], 104827701 [ETR], 104827702 [ETR], 104822604 [ETR]).
* 104802182 [ETR] group activates 104826934 [CTR1]/104816374 [CTR1]/104823224 [CTR1].
* 104826934 [CTR1]/104816374 [CTR1]/104823224 [CTR1] indirectly inhibits 104816665 [EIN2].
* 104826934 [CTR1]/104816374 [CTR1]/104823224 [CTR1] inhibits 104812179 [MKK9] by phosphorylation.
* 104812179 [MKK9] activates 104810830 [MPK3]/104804142 [MPK6]/104806631 [MPK6] by phosphorylation.
* 104810830 [MPK3]/104804142 [MPK6]/104806631 [MPK6] activates 104798711 [EIN3] group (104798711 [EIN3], 104799104 [EIN3], 104804688 [EIN3], 104800487 [EIN3], 104800488 [EIN3], 104816962 [EIN3], 104816963 [EIN3], 104826471 [EIN3], 104826472 [EIN3], 104812154 [EIN3], 104818491 [EIN3], 104824179 [EIN3]) by phosphorylation.
* 104798711 [EIN3] group induces expression of 104808619 [ERF1] group (104808619 [ERF1], 104800873 [ERF1], 104804752 [ERF1], 104815851 [ERF1]).
* 104808619 [ERF1] group induces expression of 104816920 [CHIB]/104824946 [CHIB]/104820550 [CHIB].
* 104808619 [ERF1] group represses expression of 104814965 [VSP2].
* 104823949 [MKK3] activates 104811365 [MPK1_2]/104807469 [MPK7_14] by phosphorylation.
* 104811365 [MPK1_2]/104807469 [MPK7_14] indirectly induces expression of 104804429 [PR1] group.
* 104823949 [MKK3] activates 104804142 [MPK6]/104806631 [MPK6] by phosphorylation.
* 104804142 [MPK6]/104806631 [MPK6] inhibits 104807948 [MYC2] group (104807948 [MYC2], 104814446 [MYC2], 104827760 [MYC2], 104812743 [MYC2], 104812829 [MYC2]) by phosphorylation.
* 104807948 [MYC2] group represses expression of 104816920 [CHIB]/104824946 [CHIB]/104820550 [CHIB].
* 104807948 [MYC2] group induces expression of 104814965 [VSP2].
* 104805813 [XRN4] indirectly inhibits 104803662 [EBF1_2] group (104803662 [EBF1_2], 104808984 [EBF1_2], 104803838 [EBF1_2], 104815018 [EBF1_2], 104815275 [EBF1_2], 104824612 [EBF1_2]).
* 104803662 [EBF1_2] group inhibits 104798711 [EIN3] group by ubiquitination.
* 104800293 [PYL] group (104800293 [PYL], 104803731 [PYL], 104804516 [PYL], 104809336 [PYL], 104810123 [PYL], 104806038 [PYL], 104827626 [PYL], 104813347 [PYL], 104823370 [PYL], 104827761 [PYL], 104825877 [PYL], 104811930 [PYL], 104824343 [PYL], 104812828 [PYL], 104811713 [PYL], 104823181 [PYL], 104826839 [PYL], 104816531 [PYL]) inhibits 104804444 [PP2C] group (104804444 [PP2C], 104803721 [PP2C], 104817765 [PP2C], 104800700 [PP2C], 104816581 [PP2C], 104814885 [PP2C], 104813496 [PP2C], 104813952 [PP2C], 104799426 [PP2C], 104812232 [PP2C], 104826305 [PP2C], 104826830 [PP2C], 104811502 [PP2C], 104811756 [PP2C]).
* 104804444 [PP2C] group inhibits 104810693 [SNRK2] group (104810693 [SNRK2], 104807347 [SNRK2], 104809613 [SNRK2], 104804368 [SNRK2], 104814459 [SNRK2], 104818405 [SNRK2], 104827067 [SNRK2], 104819227 [SNRK2], 104819477 [SNRK2], 104824887 [SNRK2], 104819194 [SNRK2], 104819357 [SNRK2]) by dephosphorylation.
* 104810693 [SNRK2] group indirectly activates 104800997 [MAPKKK17_18]/104816041 [MAPKKK17_18]/104826146 [MAPKKK17_18].
* 104800997 [MAPKKK17_18]/104816041 [MAPKKK17_18]/104826146 [MAPKKK17_18] activates 104823949 [MKK3].
* 104817008 [MEKK1] activates 104814636 [MKK2]/104811755 [MKK2] by phosphorylation.
* 104814636 [MKK2]/104811755 [MKK2] activates 104817028 [MPK4] group (104825854 [MPK4], 104817028 [MPK4], 104825041 [MPK4], 104814721 [MPK4], 104804142 [MPK6], 104806631 [MPK6]) by phosphorylation.
* 104817763 [MEK1] activates 104804142 [MPK6]/104806631 [MPK6] by phosphorylation.
* 104803255 [CALM] group (104803255 [CALM], 104810959 [CALM], 104799582 [CALM], 104800483 [CALM], 104805609 [CALM], 104826469 [CALM], 104823843 [CALM], 104818878 [CALM], 104824392 [CALM], 104822399 [CALM], 104815092 [CALM], 104823116 [CALM]) activates 104812163 [MPK8].
* 104812163 [MPK8] indirectly represses expression of 104806425 [RBOH] group (104806425 [RBOH], 104807171 [RBOH], 104820812 [RBOH], 104811550 [RBOH], 104800320 [RBOH], 104809360 [RBOH], 104801411 [RBOH], 104801706 [RBOH]).
* 104806425 [RBOH] group indirectly induces expression of 104821662 [OXI1]/104808805 [OXI1].
* 104823949 [MKK3] activates 104812163 [MPK8] by phosphorylation.
* 104818795 [MKP2] inhibits 104810830 [MPK3]/104804142 [MPK6]/104806631 [MPK6] by dephosphorylation.
* 104813094 [EPF1_2]/104824712 [EPF1_2] activates 104824837 [ER]/104803706 [ER].
* 104824837 [ER]/104803706 [ER] activates 104817950 [YDA] group (104817950 [YDA], 104809383 [YDA], 104813363 [YDA], 104823589 [YDA]).
* 104817950 [YDA] group activates 104815163 [MKK4_5]/104817928 [MKK4_5]/104816902 [MKK4_5] by phosphorylation.
* 104810830 [MPK3]/104804142 [MPK6]/104806631 [MPK6] inhibits 104811934 [SPCH] by phosphorylation.

Genes
* 104827727: LRR receptor-like serine/threonine-protein kinase FLS2 [K13420; EC 2.7.11.1]
* 104804408: BRASSINOSTEROID INSENSITIVE 1-associated receptor kinase 1 [K13416; EC 2.7.10.1, 2.7.11.1]
* 104807159: BRASSINOSTEROID INSENSITIVE 1-associated receptor kinase 1-like isoform X1 [K13416; EC 2.7.10.1, 2.7.11.1]
* 104817008: mitogen-activated protein kinase kinase kinase 1-like [K13414; EC 2.7.11.25]
* 104817763: mitogen-activated protein kinase kinase 1 isoform X1 [K20602; EC 2.7.12.2]
* 104814636: mitogen-activated protein kinase kinase 2 [K20603; EC 2.7.12.2]
* 104811755: mitogen-activated protein kinase kinase 1-like [K20603; EC 2.7.12.2]
* 104825854: mitogen-activated protein kinase 4 [K20600; EC 2.7.11.24]
* 104817028: mitogen-activated protein kinase 4-like [K20600; EC 2.7.11.24]
* 104825041: mitogen-activated protein kinase homolog MMK2-like [K20600; EC 2.7.11.24]
* 104814721: mitogen-activated protein kinase homolog MMK2-like [K20600; EC 2.7.11.24]
* 104821856: protein MKS1 [K20725]
* 104806105: probable WRKY transcription factor 33 [K13424]
* 104823362: probable WRKY transcription factor 33 [K13424]
* 104815163: mitogen-activated protein kinase kinase 5-like [K13413; EC 2.7.12.2]
* 104817928: mitogen-activated protein kinase kinase 4 [K13413; EC 2.7.12.2]
* 104816902: mitogen-activated protein kinase kinase 4 [K13413; EC 2.7.12.2]
* 104810830: mitogen-activated protein kinase 3 [K20536; EC 2.7.11.24]
* 104804142: mitogen-activated protein kinase 6-like isoform X1 [K14512; EC 2.7.11.24]
* 104806631: mitogen-activated protein kinase 6 [K14512; EC 2.7.11.24]
* 104806854: transcription factor VIP1 [K20557]
* 104798876: transcription factor VIP1-like [K20557]
* 104804429: pathogenesis-related protein 1-like [K13449]
* 104807832: pathogenesis-related protein 1 [K13449]
* 104807198: pathogenesis-related protein 1-like [K13449]
* 104807200: pathogenesis-related protein 1-like [K13449]
* 104807201: pathogenesis-related protein 1-like [K13449]
* 104819523: pathogenesis-related protein 1-like [K13449]
* 104820043: pathogenesis-related protein 1-like [K13449]
* 104803411: pathogenesis-related leaf protein 6-like [K13449]
* 104803410: pathogenesis-related protein 1B-like [K13449]
* 104807199: pathogenesis-related protein 1-like [K13449]
* 104801391: WRKY transcription factor 22-like [K13425]
* 104817041: WRKY transcription factor 22 [K13425]
* 104814726: probable WRKY transcription factor 29 [K13426]
* 104814722: 1-aminocyclopropane-1-carboxylate synthase 6 [K20772; EC 4.4.1.14]
* 104817315: 1-aminocyclopropane-1-carboxylate synthase-like protein 1 isoform X1 [K20772; EC 4.4.1.14]
* 104825862: 1-aminocyclopropane-1-carboxylate synthase 2 [K20772; EC 4.4.1.14]
* 104827602: 1-aminocyclopropane-1-carboxylate synthase-like protein 1 [K20772; EC 4.4.1.14]
* 104821662: serine/threonine-protein kinase OXI1 [K20714; EC 2.7.11.1]
* 104808805: serine/threonine-protein kinase OXI1 [K20714; EC 2.7.11.1]
* 104806438: nucleoside diphosphate kinase IV, chloroplastic/mitochondrial-like [K00940; EC 2.7.4.6]
* 104818193: nucleoside diphosphate kinase II, chloroplastic [K00940; EC 2.7.4.6]
* 104815110: nucleoside diphosphate kinase IV, chloroplastic/mitochondrial [K00940; EC 2.7.4.6]
* 104816997: nucleoside diphosphate kinase 1 [K00940; EC 2.7.4.6]
* 104821505: nucleoside diphosphate kinase II, chloroplastic-like [K00940; EC 2.7.4.6]
* 104805874: mitogen-activated protein kinase kinase kinase ANP1 isoform X1 [K20606; EC 2.7.11.25]
* 104818808: mitogen-activated protein kinase kinase kinase 3 isoform X1 [K20606; EC 2.7.11.25]
* 104823949: mitogen-activated protein kinase kinase 3 [K20607; EC 2.7.12.2]
* 104811365: mitogen-activated protein kinase 1 [K20535; EC 2.7.11.24]
* 104807469: mitogen-activated protein kinase 7 [K20537; EC 2.7.11.24]
* 104802182: LOW QUALITY PROTEIN: ethylene response sensor 1-like [K14509; EC 2.7.13.-]
* 104799250: protein EIN4-like [K14509; EC 2.7.13.-]
* 104801091: ethylene response sensor 2 [K14509; EC 2.7.13.-]
* 104808607: ethylene receptor 2 [K14509; EC 2.7.13.-]
* 104817476: ethylene response sensor 1 [K14509; EC 2.7.13.-]
* 104827290: protein EIN4 [K14509; EC 2.7.13.-]
* 104827701: ethylene response sensor 1-like [K14509; EC 2.7.13.-]
* 104827702: ethylene response sensor 1-like [K14509; EC 2.7.13.-]
* 104822604: ethylene receptor 1 [K14509; EC 2.7.13.-]
* 104826934: serine/threonine-protein kinase CTR1-like [K14510; EC 2.7.11.1]
* 104816374: serine/threonine-protein kinase CTR1-like isoform X1 [K14510; EC 2.7.11.1]
* 104823224: serine/threonine-protein kinase CTR1-like isoform X2 [K14510; EC 2.7.11.1]
* 104803795: protein REVERSION-TO-ETHYLENE SENSITIVITY1 [K20726]
* 104821309: protein RTE1-HOMOLOG [K20726]
* 104809387: probable copper-transporting ATPase HMA5 [K17686; EC 7.2.2.8]
* 104806219: copper-transporting ATPase RAN1-like [K17686; EC 7.2.2.8]
* 104810955: copper-transporting ATPase PAA2, chloroplastic [K17686; EC 7.2.2.8]
* 104814443: probable copper-transporting ATPase HMA5 [K17686; EC 7.2.2.8]
* 104811764: copper-transporting ATPase RAN1-like [K17686; EC 7.2.2.8]
* 104804410: copper-transporting ATPase PAA1, chloroplastic isoform X1 [K17686; EC 7.2.2.8]
* 104812179: mitogen-activated protein kinase kinase 9-like [K20604; EC 2.7.12.2]
* 104798711: ETHYLENE INSENSITIVE 3-like 3 protein [K14514]
* 104799104: LOW QUALITY PROTEIN: putative ETHYLENE INSENSITIVE 3-like 4 protein [K14514]
* 104804688: protein ETHYLENE INSENSITIVE 3-like [K14514]
* 104800487: protein ETHYLENE INSENSITIVE 3-like [K14514]
* 104800488: protein ETHYLENE INSENSITIVE 3-like isoform X1 [K14514]
* 104816962: protein ETHYLENE INSENSITIVE 3-like [K14514]
* 104816963: protein ETHYLENE INSENSITIVE 3-like [K14514]
* 104826471: protein ETHYLENE INSENSITIVE 3-like [K14514]
* 104826472: protein ETHYLENE INSENSITIVE 3-like [K14514]
* 104812154: ETHYLENE INSENSITIVE 3-like 3 protein isoform X1 [K14514]
* 104818491: ETHYLENE INSENSITIVE 3-like 5 protein [K14514]
* 104824179: ETHYLENE INSENSITIVE 3-like 1 protein [K14514]
* 104816665: ethylene-insensitive protein 2-like [K14513]
* 104803662: EIN3-binding F-box protein 1-like [K14515]
* 104808984: EIN3-binding F-box protein 1-like [K14515]
* 104803838: EIN3-binding F-box protein 1-like [K14515]
* 104815018: EIN3-binding F-box protein 2 [K14515]
* 104815275: EIN3-binding F-box protein 1-like [K14515]
* 104824612: EIN3-binding F-box protein 2-like [K14515]
* 104805813: 5'-3' exoribonuclease 4 [K20553; EC 3.1.13.-]
* 104808619: ethylene-responsive transcription factor 1B isoform X1 [K14516]
* 104800873: ethylene-responsive transcription factor 15-like isoform X1 [K14516]
* 104804752: LOW QUALITY PROTEIN: ethylene-responsive transcription factor 1B-like [K14516]
* 104815851: ethylene-responsive transcription factor 15-like [K14516]
* 104816920: endochitinase-like isoform X1 [K20547; EC 3.2.1.14]
* 104824946: endochitinase CH25 [K20547; EC 3.2.1.14]
* 104820550: endochitinase-like [K20547; EC 3.2.1.14]
* 104807948: transcription factor MYC2-like [K13422]
* 104814446: transcription factor MYC2-like isoform X2 [K13422]
* 104827760: transcription factor MYC4-like [K13422]
* 104812743: transcription factor MYC2-like [K13422]
* 104812829: transcription factor MYC4-like [K13422]
* 104814965: vegetative storage protein 2-like [K20728]
* 104800293: abscisic acid receptor PYL8 [K14496]
* 104803731: abscisic acid receptor PYL2-like [K14496]
* 104804516: abscisic acid receptor PYL2-like [K14496]
* 104809336: abscisic acid receptor PYL8-like [K14496]
* 104810123: abscisic acid receptor PYL6-like [K14496]
* 104806038: abscisic acid receptor PYL4-like [K14496]
* 104827626: abscisic acid receptor PYL9-like [K14496]
* 104813347: abscisic acid receptor PYL11 [K14496]
* 104823370: abscisic acid receptor PYL4-like isoform X1 [K14496]
* 104827761: abscisic acid receptor PYR1-like [K14496]
* 104825877: abscisic acid receptor PYL9 [K14496]
* 104811930: abscisic acid receptor PYL8-like isoform X1 [K14496]
* 104824343: abscisic acid receptor PYL6-like isoform X1 [K14496]
* 104812828: abscisic acid receptor PYR1-like [K14496]
* 104811713: abscisic acid receptor PYL5-like [K14496]
* 104823181: abscisic acid receptor PYL5-like [K14496]
* 104826839: abscisic acid receptor PYL5-like [K14496]
* 104816531: abscisic acid receptor PYL5-like [K14496]
* 104804444: probable protein phosphatase 2C 53 [K14497; EC 3.1.3.16]
* 104803721: probable protein phosphatase 2C 50 [K14497; EC 3.1.3.16]
* 104817765: protein phosphatase 2C 77-like [K14497; EC 3.1.3.16]
* 104800700: protein phosphatase 2C 3-like [K14497; EC 3.1.3.16]
* 104816581: protein phosphatase 2C 37 isoform X1 [K14497; EC 3.1.3.16]
* 104814885: probable protein phosphatase 2C 78 [K14497; EC 3.1.3.16]
* 104813496: protein phosphatase 2C 77-like [K14497; EC 3.1.3.16]
* 104813952: LOW QUALITY PROTEIN: protein phosphatase 2C 16-like [K14497; EC 3.1.3.16]
* 104799426: probable protein phosphatase 2C 78 isoform X1 [K14497; EC 3.1.3.16]
* 104812232: protein phosphatase 2C 16 [K14497; EC 3.1.3.16]
* 104826305: probable protein phosphatase 2C 24 [K14497; EC 3.1.3.16]
* 104826830: protein phosphatase 2C 37-like [K14497; EC 3.1.3.16]
* 104811502: probable protein phosphatase 2C 75 [K14497; EC 3.1.3.16]
* 104811756: protein phosphatase 2C 77-like [K14497; EC 3.1.3.16]
* 104810693: serine/threonine-protein kinase SRK2C isoform X1 [K14498; EC 2.7.11.1]
* 104807347: serine/threonine-protein kinase SRK2E [K14498; EC 2.7.11.1]
* 104809613: serine/threonine-protein kinase SRK2A [K14498; EC 2.7.11.1]
* 104804368: serine/threonine-protein kinase SRK2E-like isoform X1 [K14498; EC 2.7.11.1]
* 104814459: serine/threonine-protein kinase SAPK3-like [K14498; EC 2.7.11.1]
* 104818405: serine/threonine-protein kinase SRK2G-like [K14498; EC 2.7.11.1]
* 104827067: serine/threonine-protein kinase SRK2I [K14498; EC 2.7.11.1]
* 104819227: serine/threonine-protein kinase SRK2I-like isoform X1 [K14498; EC 2.7.11.1]
* 104819477: serine/threonine-protein kinase SRK2J [K14498; EC 2.7.11.1]
* 104824887: serine/threonine-protein kinase SRK2F [K14498; EC 2.7.11.1]
* 104819194: serine/threonine-protein kinase SRK2A-like [K14498; EC 2.7.11.1]
* 104819357: serine/threonine-protein kinase SRK2G [K14498; EC 2.7.11.1]
* 104800997: mitogen-activated protein kinase kinase kinase NPK1-like [K20716]
* 104816041: mitogen-activated protein kinase kinase kinase 2-like [K20716]
* 104826146: mitogen-activated protein kinase kinase kinase 3-like [K20716]
* 104809803: catalase isozyme 3-like [K03781; EC 1.11.1.6]
* 104806920: catalase-2 isoform X2 [K03781; EC 1.11.1.6]
* 104801957: catalase-2-like [K03781; EC 1.11.1.6]
* 104811468: catalase-3-like [K03781; EC 1.11.1.6]
* 104811469: catalase-2-like [K03781; EC 1.11.1.6]
* 104818795: dual specificity protein phosphatase 1B [K20551; EC 3.1.3.16, 3.1.3.48]
* 104812163: mitogen-activated protein kinase 8-like isoform X1 [K20538; EC 2.7.11.24]
* 104803255: calmodulin-7 [K02183]
* 104810959: calmodulin-7 [K02183]
* 104799582: calmodulin-7-like [K02183]
* 104800483: calmodulin [K02183]
* 104805609: calmodulin-7 [K02183]
* 104826469: calmodulin [K02183]
* 104823843: calmodulin-7-like [K02183]
* 104818878: calmodulin [K02183]
* 104824392: calmodulin-7 [K02183]
* 104822399: calmodulin-7-like [K02183]
* 104815092: calmodulin-7 [K02183]
* 104823116: probable calcium-binding protein CML45 [K02183]
* 104806425: probable respiratory burst oxidase homolog protein I [K13447; EC 1.6.3.-, 1.11.1.-]
* 104807171: respiratory burst oxidase homolog protein D-like [K13447; EC 1.6.3.-, 1.11.1.-]
* 104820812: respiratory burst oxidase homolog protein B [K13447; EC 1.6.3.-, 1.11.1.-]
* 104811550: respiratory burst oxidase homolog protein C [K13447; EC 1.6.3.-, 1.11.1.-]
* 104800320: respiratory burst oxidase homolog protein E [K13447; EC 1.6.3.-, 1.11.1.-]
* 104809360: respiratory burst oxidase homolog protein F isoform X1 [K13447; EC 1.6.3.-, 1.11.1.-]
* 104801411: respiratory burst oxidase homolog protein D-like [K13447; EC 1.6.3.-, 1.11.1.-]
* 104801706: respiratory burst oxidase homolog protein A isoform X1 [K13447; EC 1.6.3.-, 1.11.1.-]
* 104813094: protein EPIDERMAL PATTERNING FACTOR 2-like [K20729]
* 104824712: protein EPIDERMAL PATTERNING FACTOR 1 [K20729]
* 104824837: LRR receptor-like serine/threonine-protein kinase ERL1 isoform X2 [K20718; EC 2.7.11.1]
* 104803706: LRR receptor-like serine/threonine-protein kinase ERECTA [K20718; EC 2.7.11.1]
* 104817950: mitogen-activated protein kinase kinase kinase YODA-like [K20717; EC 2.7.11.25]
* 104809383: mitogen-activated protein kinase kinase kinase YODA isoform X1 [K20717; EC 2.7.11.25]
* 104813363: mitogen-activated protein kinase kinase kinase YODA-like [K20717; EC 2.7.11.25]
* 104823589: mitogen-activated protein kinase kinase kinase YODA-like [K20717; EC 2.7.11.25]
* 104811934: transcription factor SPEECHLESS [K20558]
